# Pentose phosphate pathway - Geobacillus kaustophilus
KEGG pathway gka00030
Organism: Geobacillus kaustophilus (Prokaryotes > Bacteria > Bacilli > Geobacillus)
The steps and any description are KEGG's general ones. This genome's genes are matched to them by orthology.
Class: Metabolism > Carbohydrate metabolism

Pentose phosphate pathway, non-oxidative phase, fructose-6P => ribose-5P (module M00007, complete in this genome)
1. D-Fructose 6-phosphate + D-Glyceraldehyde 3-phosphate <=> D-Erythrose 4-phosphate + D-Xylulose 5-phosphate (R01067, EC 2.2.1.1). Catalysed by transketolase: tkt (GK1332).
2. D-Erythrose 4-phosphate + D-Fructose 6-phosphate <=> Sedoheptulose 7-phosphate + D-Glyceraldehyde 3-phosphate. Sedoheptulose 7-phosphate + D-Glyceraldehyde 3-phosphate <=> D-Erythrose 4-phosphate + D-Fructose 6-phosphate (R08575, EC 2.2.1.2). Catalysed by transaldolase: GK3385.
3. Sedoheptulose 7-phosphate + D-Glyceraldehyde 3-phosphate <=> D-Ribose 5-phosphate + D-Xylulose 5-phosphate (R01641, EC 2.2.1.1). Catalysed by transketolase: tkt.
4. D-Xylulose 5-phosphate <=> D-Ribulose 5-phosphate. D-Ribulose 5-phosphate <=> D-Xylulose 5-phosphate (R01529, EC 5.1.3.1). Catalysed by ribulose-phosphate 3-epimerase: GK1178.
5. D-Ribulose 5-phosphate <=> D-Ribose 5-phosphate. D-Ribose 5-phosphate <=> D-Ribulose 5-phosphate (R01056, EC 5.3.1.6). Catalysed by ribose 5-phosphate isomerase B: GK3371.

Pentose phosphate pathway (Pentose phosphate cycle) (module M00004, partly present)
1. beta-D-Glucose 6-phosphate => D-Glucono-1,5-lactone 6-phosphate. beta-D-Glucose 6-phosphate + NADP+ <=> D-Glucono-1,5-lactone 6-phosphate + NADPH + H+ (R02736, EC 1.1.1.363, 1.1.1.49). Catalysed by glucose-6-phosphate 1-dehydrogenase: GK2334. Alternatively: beta-D-Glucose 6-phosphate + NAD+ <=> D-Glucono-1,5-lactone 6-phosphate + NADH + H+ (R10907, EC 1.1.1.363). Catalysed by glucose-6-phosphate 1-dehydrogenase: GK2334.
2. D-Glucono-1,5-lactone 6-phosphate => 6-Phospho-D-gluconate. Reaction R02035. No gene is listed for this step.
3. 6-Phospho-D-gluconate => D-Ribulose 5-phosphate. 6-Phospho-D-gluconate + NADP+ <=> D-Ribulose 5-phosphate + CO2 + NADPH + H+ (R01528, EC 1.1.1.44). Catalysed by 6-phosphogluconate dehydrogenase: GK2344. Alternatively: 6-Phospho-D-gluconate + NAD+ <=> D-Ribulose 5-phosphate + CO2 + NADH + H+ (R10221, EC 1.1.1.343). Catalysed by 6-phosphogluconate dehydrogenase: GK2344.
4. D-Ribulose 5-phosphate <=> D-Xylulose 5-phosphate. Reaction R01529 (GK1178), as in step 4 of module M00007.
5. From the product of step 3: D-Ribulose 5-phosphate <=> D-Ribose 5-phosphate. Reaction R01056 (GK3371), as in step 5 of module M00007.
6. D-Ribose 5-phosphate + D-Xylulose 5-phosphate <=> Sedoheptulose 7-phosphate + D-Glyceraldehyde 3-phosphate. Reaction R01641 (tkt), as in step 3 of module M00007.
7. Sedoheptulose 7-phosphate + D-Glyceraldehyde 3-phosphate <=> D-Erythrose 4-phosphate + D-Fructose 6-phosphate. Reaction R08575 (GK3385), as in step 2 of module M00007.
8. D-Erythrose 4-phosphate + D-Xylulose 5-phosphate <=> D-Fructose 6-phosphate + D-Glyceraldehyde 3-phosphate. Reaction R01067 (tkt), as in step 1 of module M00007.
9. D-Fructose 6-phosphate <=> alpha-D-Glucose 6-phosphate. alpha-D-Glucose 6-phosphate <=> D-Fructose 6-phosphate (R13199, EC 5.3.1.9). Catalysed by glucose-6-phosphate isomerase: GK2924.
10. alpha-D-Glucose 6-phosphate <=> beta-D-Glucose 6-phosphate (R02739, EC 5.3.1.9). Catalysed by glucose-6-phosphate isomerase: GK2924.

Formaldehyde assimilation, ribulose monophosphate pathway (module M00345, partly present)
1. D-Ribulose 5-phosphate + Formaldehyde <=> D-arabino-Hex-3-ulose 6-phosphate. Reaction R05338. No gene is listed for this step.
2. D-arabino-Hex-3-ulose 6-phosphate <=> D-Fructose 6-phosphate. Reaction R05339. No gene is listed for this step.
3. D-Fructose 6-phosphate => D-Fructose 1,6-bisphosphate. ATP + D-Fructose 6-phosphate <=> ADP + D-Fructose 1,6-bisphosphate (R00756, EC 2.7.1.11). Catalysed by 6-phosphofructokinase 1: GK2740.
4. D-Fructose 1,6-bisphosphate <=> D-Glyceraldehyde 3-phosphate. D-Fructose 1,6-bisphosphate <=> Glycerone phosphate + D-Glyceraldehyde 3-phosphate (R01068, EC 4.1.2.13). Catalysed by fructose-bisphosphate aldolase, class II: fbaA (GK1886), GK3386.

Further reactions
  2-Dehydro-3-deoxy-6-phospho-D-gluconate <=> D-Glyceraldehyde 3-phosphate + Pyruvate (R05605, EC 4.1.2.14). Catalysed by 2-dehydro-3-deoxyphosphogluconate aldolase / (4S)-4-hydroxy-2-oxoglutarate aldolase: GK1956.
  D-Ribose 5-phosphate <=> 5-Phospho-alpha-D-ribose 1-diphosphate. ATP + D-Ribose 5-phosphate <=> AMP + 5-Phospho-alpha-D-ribose 1-diphosphate (R01049, EC 2.7.6.1). Catalysed by ribose-phosphate pyrophosphokinase: prs (GK0044).
  2-Dehydro-3-deoxy-D-gluconate => 2-Dehydro-3-deoxy-6-phospho-D-gluconate. ATP + 2-Dehydro-3-deoxy-D-gluconate <=> ADP + 2-Dehydro-3-deoxy-6-phospho-D-gluconate (R01541, EC 2.7.1.45). Catalysed by 2-dehydro-3-deoxygluconokinase: GK1957.
  D-Fructose 1,6-bisphosphate => D-Fructose 6-phosphate. D-Fructose 1,6-bisphosphate + H2O <=> D-Fructose 6-phosphate + Orthophosphate (R00762, EC 3.1.3.11). Catalysed by fructose-1,6-bisphosphatase II: GK3383.
  alpha-D-Glucose 6-phosphate <=> beta-D-Fructose 6-phosphate (R02740, EC 5.3.1.9). Catalysed by glucose-6-phosphate isomerase: GK2924.
  D-Gluconic acid => 6-Phospho-D-gluconate. ATP + D-Gluconic acid <=> ADP + 6-Phospho-D-gluconate (R01737, EC 2.7.1.12). Catalysed by gluconokinase: GK1941.
  D-Ribose <=> D-Ribose 5-phosphate. ATP + D-Ribose <=> ADP + D-Ribose 5-phosphate (R01051, EC 2.7.1.15). Catalysed by ribokinase: GK3230.
  alpha-D-Ribose 1-phosphate <=> D-Ribose 5-phosphate (R01057, EC 5.4.2.2, 5.4.2.7). Catalysed by phosphoglucomutase: GK0570, GK3297; phosphopentomutase: GK2314; phosphomannomutase / phosphoglucomutase: GK0363.
  2-Deoxy-D-ribose 1-phosphate <=> 2-Deoxy-D-ribose 5-phosphate (R02749, EC 5.4.2.7). Catalysed by phosphopentomutase: GK2314.
  2-Deoxy-D-ribose 5-phosphate <=> D-Glyceraldehyde 3-phosphate. 2-Deoxy-D-ribose 5-phosphate <=> D-Glyceraldehyde 3-phosphate + Acetaldehyde (R01066, EC 4.1.2.4). Catalysed by deoxyribose-phosphate aldolase: GK2499.
  Deoxyribose <=> 2-Deoxy-D-ribose 5-phosphate. 2-Deoxy-D-ribose 5-phosphate + ADP <=> Deoxyribose + ATP (R02750, EC 2.7.1.15). Catalysed by ribokinase: GK3230.

Modules complete in this genome
  PRPP biosynthesis, ribose-5P => PRPP (M00005)
  Pentose phosphate pathway, non-oxidative phase, fructose-6P => ribose-5P (M00007)
